EMBL GEMs Terracidiphilus gabretensis S55: Purine and Pyrimidine Biosynthesis
Organism: Terracidiphilus gabretensis S55
22 reactions and 21 genes.
The model file names no subsystems; reactions are grouped by the subsystem or pathway that their identifiers have in BiGG, VMH, KEGG or MetaCyc, so a group may be only a fragment of its pathway.

1. Adenylosuccinate synthase, EC 6.3.4.4
   L-Aspartate + GTP + IMP => N6-(1,2-Dicarboxyethyl)-AMP + GDP + 2 H+ + Phosphate  (cytosol)
   Genes: WP_058188662.1

2. Adenylsuccinate lyase, EC 4.3.2.2
   N6-(1,2-Dicarboxyethyl)-AMP <=> AMP + Fumarate  (cytosol)
   Genes: WP_058189680.1

3. Adenylosuccinate lyase, EC 4.3.2.2
   (S)-2-[5-Amino-1-(5-phospho-D-ribosyl)imidazole-4-carboxamido]succinate <=> 5-Amino-1-(5-Phospho-D-ribosyl)imidazole-4-carboxamide + Fumarate  (cytosol)
   Genes: WP_058189680.1

4. Phosphoribosylaminoimidazolecarboxamide formyltransferase, EC 2.1.2.3
   10-Formyltetrahydrofolate + 5-Amino-1-(5-Phospho-D-ribosyl)imidazole-4-carboxamide <=> 5-Formamido-1-(5-phospho-D-ribosyl)imidazole-4-carboxamide + 5,6,7,8-Tetrahydrofolate  (cytosol)
   Genes: WP_058188478.1

5. IMP cyclohydrolase, EC 3.5.4.10
   H2O + IMP <=> 5-Formamido-1-(5-phospho-D-ribosyl)imidazole-4-carboxamide  (cytosol)
   Genes: WP_058188478.1

6. Phosphoribosylglycinamide formyltransferase, EC 2.1.2.2
   10-Formyltetrahydrofolate + N1-(5-Phospho-D-ribosyl)glycinamide <=> N2-Formyl-N1-(5-phospho-D-ribosyl)glycinamide + H+ + 5,6,7,8-Tetrahydrofolate  (cytosol)
   Genes: WP_058187226.1

7. Phosphoribosylformylglycinamidine synthase, EC 6.3.5.3
   ATP + N2-Formyl-N1-(5-phospho-D-ribosyl)glycinamide + L-Glutamine + H2O => ADP + 2-(Formamido)-N1-(5-phospho-D-ribosyl)acetamidine + L-Glutamate + H+ + Phosphate  (cytosol)
   Genes: WP_058185547.1 or WP_058188220.1

8. Phosphoribosylaminoimidazole synthase, EC 6.3.3.1
   ATP + 2-(Formamido)-N1-(5-phospho-D-ribosyl)acetamidine => ADP + 5-amino-1-(5-phospho-D-ribosyl)imidazole + 2 H+ + Phosphate  (cytosol)
   Genes: WP_058187225.1

9. Phosphoribosylaminoimidazole carboxylase, EC 6.3.4.18
   5-amino-1-(5-phospho-D-ribosyl)imidazole + ATP + Bicarbonate => 5-phosphoribosyl-5-carboxyaminoimidazole + ADP + H+ + Phosphate  (cytosol)
   Genes: WP_058187957.1

10. Phosphoribosylaminoimidazole carboxylase (mutase rxn), EC 5.4.99.18
   5-amino-1-(5-phospho-D-ribosyl)imidazole-4-carboxylate <=> 5-phosphoribosyl-5-carboxyaminoimidazole  (cytosol)
   Genes: WP_058187382.1 or WP_058187957.1

11. Aspartate carbamoyltransferase, EC 2.1.3.2
   L-Aspartate + Carbamoyl phosphate => N-Carbamoyl-L-aspartate + H+ + Phosphate  (cytosol)
   Genes: WP_082661927.1

12. Dihydroorotase, EC 3.5.2.3
   (S)-Dihydroorotate + H2O <=> N-Carbamoyl-L-aspartate + H+  (cytosol)
   Genes: WP_058187852.1 or WP_058188327.1

13. CTP synthase (glutamine), EC 6.3.4.2
   ATP + L-Glutamine + H2O + UTP => ADP + CTP + L-Glutamate + 2 H+ + Phosphate  (cytosol)
   Genes: WP_058188292.1

14. Dihydoorotic acid dehydrogenase  irreversible, EC 1.3.99.11
   (S)-Dihydroorotate + O2 => Hydrogen peroxide + Orotate  (cytosol)

15. Orotate phosphoribosyltransferase, EC 2.4.2.10
   Orotidine 5'-phosphate + Diphosphate <=> Orotate + 5-Phospho-alpha-D-ribose 1-diphosphate  (cytosol)
   Genes: WP_058189719.1

16. Glutamine phosphoribosyldiphosphate amidotransferase, EC 2.4.2.14
   L-Glutamine + H2O + 5-Phospho-alpha-D-ribose 1-diphosphate => L-Glutamate + Diphosphate + 5-Phospho-beta-D-ribosylamine  (cytosol)
   Genes: WP_082661978.1

17. Phosphoribosylglycinamide synthase, EC 6.3.4.13
   ATP + Glycine + 5-Phospho-beta-D-ribosylamine <=> ADP + N1-(5-Phospho-D-ribosyl)glycinamide + H+ + Phosphate  (cytosol)
   Genes: WP_058187307.1

18. IMP dehydrogenase, EC 1.1.1.205
   H2O + IMP + NAD+ => H+ + NADH + Xanthosine 5'-phosphate  (cytosol)
   Genes: WP_058186093.1 or WP_058186152.1

19. GMP synthase, EC 6.3.5.2
   ATP + Ammonium + Xanthosine 5'-phosphate => AMP + GMP + 2 H+ + Diphosphate  (cytosol)
   Genes: WP_058186201.1

20. GMP synthase, EC 6.3.5.2
   ATP + L-Glutamine + H2O + Xanthosine 5'-phosphate => AMP + L-Glutamate + GMP + 2 H+ + Diphosphate  (cytosol)
   Genes: WP_058186201.1

21. Orotidine-5'-phosphate decarboxylase, EC 4.1.1.23
   H+ + Orotidine 5'-phosphate => CO2 + UMP  (cytosol)
   Genes: WP_082661568.1

22. Phosphoribosylaminoimidazolesuccinocarboxamide synthase, EC 6.3.2.6
   5-amino-1-(5-phospho-D-ribosyl)imidazole-4-carboxylate + L-Aspartate + ATP => (S)-2-[5-Amino-1-(5-phospho-D-ribosyl)imidazole-4-carboxamido]succinate + ADP + H+ + Phosphate  (cytosol)
   Genes: WP_058185607.1

Genes: WP_058189680.1, WP_058188662.1, WP_058188478.1, WP_058187957.1, WP_058187382.1, WP_082661927.1, WP_058188292.1, WP_058187852.1, WP_058188327.1, WP_058187226.1, WP_082661978.1, WP_058186201.1, WP_058186093.1, WP_058186152.1, WP_082661568.1, WP_058189719.1, WP_058187307.1, WP_058187225.1, WP_058185607.1, WP_058185547.1, WP_058188220.1